Organism: Cannabis sativa subsp. indica

Inferred computationally, by protein orthology, from the curated rice pathway; names of forms and residue numbers follow that pathway's proteins.

Steps, following the curated links (steps without a link are placed after those that make their inputs):

Reaction 1: Phosphorylated BZR/BES transportd to the cytosol
Reaction: phosphoprylated BZR/BES [nucleoplasm] → phosphoprylated BZR/BES [cytosol]
Where:
  phosphoprylated BZR/BES = any of Homologues of Phospho BES, Homologues of Phospho BZR1
  Homologues of Phospho BES = any of phospho-PK19741.1, phospho-PK28057.1
  phospho-PK19741.1: with O-phospho-L-serine
  phospho-PK28057.1: with O-phospho-L-serine
  Homologues of Phospho BZR1 = any of phospho-PK03930.1, phospho-PK07078.1
  phospho-PK03930.1: with O-phospho-L-serine
  phospho-PK07078.1: with O-phospho-L-serine

Reaction 2: Phospho BZR/BES is dephosphorylated
Reaction: phosphoprylated BZR/BES → BZR/BES
Compartment: nucleoplasm
Enzyme or catalyst: PP2A, phosphoprotein phosphatase activity (EC 3.1.3.55)
Where:
  BZR/BES = any of Homologues of BES like (LOC_Os07g39220), Homologues of BZR1 (LOC_Os01g10610)
  Homologues of BES like (LOC_Os07g39220) = any of PK19741.1, PK28057.1
  Homologues of BZR1 (LOC_Os01g10610) = any of PK03930.1, PK07078.1
  PP2A = any of Homologues of PP2A-like (LOC_Os02g13110), PK20385.1, PK15904.1
  Homologues of PP2A-like (LOC_Os02g13110) = any of PK00087.1, PK26026.1
Leads to: step 3

Reaction 3: Transcription of LIC
Outputs: Homologues of OsLIC
Compartment: nucleoplasm
Where:
  Homologues of OsLIC = any of PK19292.1, PK03600.1

Reaction 4: Transcription of BZR
Outputs: BZR/BES
Compartment: nucleoplasm

Reaction 5: transcription of ILI1
Outputs: Homologues of ILI (LOC_Os04g54900)
Compartment: nucleoplasm
Positive regulators: BZR/BES
Inhibited by: Homologues of OsLIC
Where:
  Homologues of ILI (LOC_Os04g54900) = any of PK18828.1, PK00207.1, PK20553.1, PK22763.1

Reaction 6: transcription of IBH1
Outputs: PK04684.1
Compartment: nucleoplasm
Positive regulators: Homologues of OsLIC
Inhibited by: BZR/BES | Homologues of ILI (LOC_Os04g54900)

Reaction 7: BZR recruits TPR
Reaction: BZR/BES + TPL/TPR → BZR/TPR
Compartment: nucleoplasm
Where:
  TPL/TPR = any of Homologues of TPL/TPR1 (Os01g0254100), PK27382.1
  Homologues of TPL/TPR1 (Os01g0254100) = any of PK11991.1, PK13254.1, PK02748.1
  BZR/TPR = complex of BZR/BES, TPL/TPR

Reaction 8: BZR interacts with PIF4
Reaction: BZR/BES + PK12073.1 → BZR/PIF4
Compartment: nucleoplasm
Where:
  BZR/PIF4 = complex of BZR/BES, PK12073.1

Reaction 9: BIM1 like interacts with BZR
Reaction: PK00238.1 + BZR/BES → BZR/BIM1
Compartment: nucleoplasm
Where:
  BZR/BIM1 = complex of PK00238.1, BZR/BES

Reaction 10: OsBSU is phosphorylated
Reaction: Homologues of OsBSU (LOC_Os05g05240) → Homologues of Phospho OsBSU
Compartment: cytosol
Enzyme or catalyst: phospho-PK10120.1 [plasma membrane], protein serine/threonine kinase activity (EC 2.7.11.-)
Where:
  Homologues of OsBSU (LOC_Os05g05240) = any of PK02899.1, PK21648.1
  Homologues of Phospho OsBSU = any of phospho-PK02899.1, phospho-PK21648.1
  phospho-PK02899.1: with O-phospho-L-serine
  phospho-PK21648.1: with O-phospho-L-serine
  phospho-PK10120.1: with O-phospho-L-serine

Reaction 11: phosphorylated BSU transported to nucleus
Reaction: Homologues of Phospho OsBSU [cytosol] → Homologues of Phospho OsBSU [nucleoplasm]

Reaction 12: Transcription of DLT
Outputs: PK26305.1
Compartment: nucleoplasm

Participating genes (25): PK00087.1, PK00207.1, PK00238.1, PK02748.1, PK02899.1, PK03600.1, PK03930.1, PK04684.1, PK07078.1, PK10120.1, PK11991.1, PK12073.1, PK13254.1, PK15904.1, PK18828.1, PK19292.1, PK19741.1, PK20385.1, PK20553.1, PK21648.1, PK22763.1, PK26026.1, PK26305.1, PK27382.1, PK28057.1

Pathway: Brassinosteroid signaling
Plant Reactome R-CSK-5632095; GO: brassinosteroid mediated signaling pathway (GO:0009742)

Part of: Hormone signaling, transport, and metabolism; Regulation of seed size